# Biosynthesis of various plant secondary metabolites - Microlunatus sp. Gsoil 973
KEGG pathway micg00999
Organism: Microlunatus sp. Gsoil 973 (Prokaryotes > Bacteria > Actinomycetota > Microlunatus)
Genes are placed on KEGG's reference pathway by orthology. The organism may not use every step.
Class: Metabolism > Biosynthesis of other secondary metabolites

Reactions
  L-Methionine => S-Adenosyl-L-methionine. Orthophosphate + Diphosphate + S-Adenosyl-L-methionine <=> ATP + L-Methionine + H2O (R00177, EC 2.5.1.6). Catalysed by S-adenosylmethionine synthetase: GJV80_07765.
  cis-beta-D-Glucosyl-2-hydroxycinnamate => cis-2-Hydroxycinnamate. cis-beta-D-Glucosyl-2-hydroxycinnamate + H2O <=> cis-2-Hydroxycinnamate + D-Glucose (R04998, EC 3.2.1.21). Catalysed by beta-glucosidase: GJV80_19275; beta-glucosidase: GJV80_03855.
